Organism: Vibrio sinensis. Proteins placed by automatic annotation (unreviewed entries).

Member: mannonate dehydratase (EC 4.2.1.8). Genes: uxuA (DZ860_15830, A0A3A6QAR5), uxuA (DZ860_11770, A0A3A6QEC6), uxuA (DZ860_11715, A0A3A6QSE8)
  D-mannonate = 2-dehydro-3-deoxy-D-gluconate + H2O [RHEA:20097]
Member: glucuronate isomerase (EC 5.3.1.12). Genes: uxaC (DZ860_11780, A0A3A6R312)
  aldehydo-D-galacturonate = keto-D-tagaturonate [RHEA:27702]
  D-glucuronate = D-fructuronate [RHEA:13049]

Pathway: pentose and glucuronate interconversion (carbohydrate metabolism) in Vibrio sinensis.
